Organism: Shimia thalassica. Proteins placed by automatic annotation (unreviewed entries).

Sub-pathway: L-leucine from 3-methyl-2-oxobutanoate
Step 1 of 4: 2-isopropylmalate synthase (EC 2.3.3.13). Genes: leuA_2 (PH7735_03038, A0A0N7MA28)
  3-methyl-2-oxobutanoate + acetyl-CoA + H2O = (2S)-2-isopropylmalate + CoA + H(+) [RHEA:21524]
Step 2 of 4: 3-isopropylmalate dehydratase (EC 4.2.1.33). Genes: leuD (PH7735_00156, A0A0N7M819), leuC (PH7735_00157, A0A0P1I079)
  (2R,3S)-3-isopropylmalate = (2S)-2-isopropylmalate [RHEA:32287]
Step 3 of 4: 3-isopropylmalate dehydrogenase (EC 1.1.1.85). Genes: leuB (PH7735_00151, A0A0P1I8G8)
  (2R,3S)-3-isopropylmalate + NAD(+) = 4-methyl-2-oxopentanoate + CO2 + NADH [RHEA:32271]
Step 4 of 4: branched-chain-amino-acid transaminase (EC 2.6.1.42). Genes: ilvE_2 (PH7735_03188, A0A0P1IEB0)
  L-leucine + 2-oxoglutarate = 4-methyl-2-oxopentanoate + L-glutamate [RHEA:18321]
  L-valine + 2-oxoglutarate = 3-methyl-2-oxobutanoate + L-glutamate [RHEA:24813]
  L-isoleucine + 2-oxoglutarate = (S)-3-methyl-2-oxopentanoate + L-glutamate [RHEA:24801]

Pathway: L-leucine biosynthesis (amino-acid biosynthesis) in Shimia thalassica.
